Organism: Salinispira pacifica. Proteins placed by automatic annotation (unreviewed entries).

Sub-pathway: GMP from XMP (L-Gln route)
Step 1 of 1: GMP synthase (glutamine-hydrolyzing) (EC 6.3.5.2). Genes: guaA (L21SP2_1842, V5WHA5)
  XMP + L-glutamine + ATP + H2O = GMP + L-glutamate + AMP + diphosphate + 2 H(+) [RHEA:11680]

Pathway: GMP biosynthesis (purine metabolism) in Salinispira pacifica.
